Histidine metabolism in Lachnospiraceae nov ERR2230114
Subsystem of AGORA2 Lachnospiraceae nov ERR2230114, a genome-scale metabolic model of Lachnospiraceae nov ERR2230114, version 2.01. It holds 10 reactions and 10 genes.
Reactions are grouped by the subsystem they have in other AGORA2 strains.

1. ATP phosphoribosyltransferase (ATPPRT), EC 2.4.2.17
   ATP + 5-Phospho-alpha-D-ribose 1-diphosphate => Diphosphate + 1-(5-Phosphoribosyl)-ATP  (cytoplasm)
   Genes: ERR2230114.contigs.RAST.CDS.1638 or (unknown gene and ERR2230114.contigs.RAST.CDS.1637)

2. phosphoribosyl-ATP pyrophosphatase (PRATPP), EC 3.6.1.31
   Water + 1-(5-Phosphoribosyl)-ATP => proton + Diphosphate + 1-(5-Phosphoribosyl)-AMP  (cytoplasm)
   Genes: ERR2230114.contigs.RAST.CDS.1641 and ERR2230114.contigs.RAST.CDS.1641

3. phosphoribosyl-AMP cyclohydrolase (PRAMPC), EC 3.5.4.19
   Water + 1-(5-Phosphoribosyl)-AMP => 1-(5-Phosphoribosyl)-5-[(5-phosphoribosylamino)methylideneamino]imidazole-4-carboxamide  (cytoplasm)
   Genes: ERR2230114.contigs.RAST.CDS.1641 and ERR2230114.contigs.RAST.CDS.1641

4. 1-(5-phosphoribosyl)-5-[(5-phosphoribosylamino)methylideneamino)imidazole-4-carboxamide isomerase (PRMICI), EC 5.3.1.16
   1-(5-Phosphoribosyl)-5-[(5-phosphoribosylamino)methylideneamino]imidazole-4-carboxamide <=> 5-[(5-phospho-1-deoxyribulos-1-ylamino)methylideneamino]-1-(5-phosphoribosyl)imidazole-4-carboxamide  (cytoplasm)
   Genes: ERR2230114.contigs.RAST.CDS.1641 or ERR2230114.contigs.RAST.CDS.433

5. Imidazole-glycerol-3-phosphate synthase (IG3PS), EC 2.4.2.-
   L-glutamine + 5-[(5-phospho-1-deoxyribulos-1-ylamino)methylideneamino]-1-(5-phosphoribosyl)imidazole-4-carboxamide => 5-Amino-1-(5-Phospho-D-ribosyl)imidazole-4-carboxamide + D-erythro-1-(Imidazol-4-yl)glycerol 3-phosphate + L-glutamate + proton  (cytoplasm)
   Genes: ERR2230114.contigs.RAST.CDS.1315 and ERR2230114.contigs.RAST.CDS.1314

6. imidazoleglycerol-phosphate dehydratase (IGPDH), EC 4.2.1.19
   D-erythro-1-(Imidazol-4-yl)glycerol 3-phosphate => Water + 3-(Imidazol-4-yl)-2-oxopropyl phosphate  (cytoplasm)
   Genes: ERR2230114.contigs.RAST.CDS.1640

7. Histidinol-phosphate aminotransferase (EC 2.6.1.9) (HSTPTr)
   2-Oxoglutarate + L-Histidinol phosphate <=> L-glutamate + 3-(Imidazol-4-yl)-2-oxopropyl phosphate  (cytoplasm)
   Genes: ERR2230114.contigs.RAST.CDS.1466 and unknown gene

8. histidinol-phosphatase (HISTP), EC 3.1.3.15
   Water + L-Histidinol phosphate => L-Histidinol + hydrogenphosphate  (cytoplasm)
   Genes: ERR2230114.contigs.RAST.CDS.1137

9. L-histidinol:NAD+ oxidoreductase (HISTDOX)
   L-Histidinol + Nicotinamide adenine dinucleotide <=> proton + L-Histidinal + Nicotinamide adenine dinucleotide - reduced  (cytoplasm)
   Genes: ERR2230114.contigs.RAST.CDS.1639

10. L-histidinal:NAD+ oxidoreductase (HISTLOX)
   Water + L-Histidinal + Nicotinamide adenine dinucleotide => 2 proton + L-histidine + Nicotinamide adenine dinucleotide - reduced  (cytoplasm)
   Genes: ERR2230114.contigs.RAST.CDS.1639